Organism: Candidatus Nitrospira nitrosa. Proteins placed by automatic annotation (unreviewed entries).

Member: anhydro-N-acetylmuramic acid kinase (EC 2.7.1.170). Genes: anmK (COMA1_11270, A0A0S4LCI3)
  1,6-anhydro-N-acetyl-beta-muramate + ATP + H2O = N-acetyl-D-muramate 6-phosphate + ADP + H(+) [RHEA:24952]

Pathway: peptidoglycan recycling (cell wall biogenesis) in Candidatus Nitrospira nitrosa.
